Organism: Medicago truncatula
Source: MapMan bin assignment (PLAZA 5.0)

Genes assigned to this bin (2):
- Medtr7g115690
- Medtr1g080250

MapMan bin: Amino acid metabolism > degradation > threonine > threonine aldolase
Identifier: 4.2.5.1
Parent bin: Amino acid metabolism > degradation > threonine
